Pentose phosphate pathway in Streptococcus macedonicus ACA DC 198
Subsystem of AGORA2 Streptococcus macedonicus ACA DC 198, a genome-scale metabolic model of Streptococcus macedonicus ACA DC 198, version 2.01. It holds 10 reactions and 9 genes.

reaction | equation | compartment | EC | gene rule | PMID
Phosphopentomutase | alpha-D-Ribose 1-phosphate <-> alpha-D-Ribose 5-phosphate | cytosol | 5.4.2.-, 5.4.2.2, 5.4.2.7 | SMA_RS04320 | -
Phosphoribosylpyrophosphate Synthetase | ATP + alpha-D-Ribose 5-phosphate <-> AMP + H+ + 5-Phospho-alpha-D-ribose 1-diphosphate | cytosol | 2.7.6.1 | SMA_RS00215 or SMA_RS04745 | -
Ribose-5-Phosphate Isomerase | alpha-D-Ribose 5-phosphate <-> D-ribulose 5-phosphate(2-) | cytosol | 5.3.1.6 | SMA_RS04315 | -
Ribulose 5-Phosphate 3-Epimerase | D-ribulose 5-phosphate(2-) <-> D-xylulose 5-phosphate(2-) | cytosol | 5.1.3.1 | SMA_RS09220 | -
Transketolase | alpha-D-Ribose 5-phosphate + D-xylulose 5-phosphate(2-) <-> Glyceraldehyde 3-phosphate + Sedoheptulose 7-phosphate | cytosol | 2.2.1.1 | SMA_RS02320 | -
2-Deoxy-D-ribose-5-phosphate acetaldehyde-lyase | 2-deoxy-D-ribose 5-phosphate(2-) <-> Acetaldehyde + Glyceraldehyde 3-phosphate | cytosol | 4.1.2.4 | SMA_RS05270 | -
Transketolase | D-Erythrose 4-phosphate + D-xylulose 5-phosphate(2-) <-> D-Fructose 6-phosphate + Glyceraldehyde 3-phosphate | cytosol | 2.2.1.1 | SMA_RS02320 | -
ATPSedoheptulose 7-phosphate 1-phosphotransferase | ATP + Sedoheptulose 7-phosphate -> ADP + H+ + Sedoheptulose 1,7-bisphosphate | cytosol | 2.7.1.11 | SMA_RS04580 | -
Sedoheptulose 1,7-bisphosphate D-glyceraldehyde-3-phosphate-lyase | Sedoheptulose 1,7-bisphosphate <-> Dihydroxyacetone phosphate + D-Erythrose 4-phosphate | cytosol | 4.1.2.13 | SMA_RS01675 | -
2-Deoxy-D-Ribose 1-Phosphate 1, 5-Phosphomutase Ec:5.4.2.7 | 2-Deoxy-D-ribose 1-phosphate <-> 2-deoxy-D-ribose 5-phosphate(2-) | cytosol | 5.4.2.7 | SMA_RS04320 | -